# Chloroalkane and chloroalkene degradation - Thermoanaerobacterium saccharolyticum
KEGG pathway tsh00625
Organism: Thermoanaerobacterium saccharolyticum (Prokaryotes > Bacteria > Clostridia > Thermoanaerobacterium)
Derived from the reference map by orthology, which does not show that the pathway is active here.
Class: Metabolism > Xenobiotics biodegradation and metabolism

## Reactions
* trans-3-Chloro-2-propene-1-ol => trans-3-Chloroallyl aldehyde. trans-3-Chloro-2-propene-1-ol + NAD+ <=> trans-3-Chloroallyl aldehyde + NADH + H+ (R05233, EC 1.1.1.1). Catalysed by alcohol dehydrogenase: Tsac_1049; acetaldehyde dehydrogenase / alcohol dehydrogenase: Tsac_0416.
* cis-3-Chloro-2-propene-1-ol => cis-3-Chloroallyl aldehyde. cis-3-Chloro-2-propene-1-ol + NAD+ <=> cis-3-Chloroallyl aldehyde + NADH + H+ (R05234, EC 1.1.1.1). Catalysed by alcohol dehydrogenase: Tsac_1049; acetaldehyde dehydrogenase / alcohol dehydrogenase: Tsac_0416.
* Acetylene => Ethylene. Acetylene + Reduced ferredoxin + 2 H+ + ATP + H2O <=> Ethylene + Oxidized ferredoxin + ADP + Orthophosphate (R05496, EC 1.18.6.1). Catalysed by nitrogenase molybdenum-iron protein alpha chain: Tsac_2239; nitrogenase iron protein NifH: Tsac_2240; nitrogenase molybdenum-iron protein beta chain: Tsac_2238.
